A KEGG organism pathway
Organism: Pseudonocardia sp. EC080619-01 (Prokaryotes > Bacteria > Actinomycetota > Pseudonocardia)
Derived from the reference map by orthology, which does not show that the pathway is active here.

## Reactions
  Benzaldehyde => Benzoate. Benzaldehyde + NAD+ + H2O <=> Benzoate + NADH + H+ (R01419, EC 1.2.1.28). Catalysed by benzaldehyde dehydrogenase (NAD): AD017_25690.
  3-Hydroxybenzaldehyde => 3-Hydroxybenzoate. 3-Hydroxybenzaldehyde + NAD+ + H2O <=> 3-Hydroxybenzoate + NADH + H+ (R07667, EC 1.2.1.28). Catalysed by benzaldehyde dehydrogenase (NAD): AD017_25690.
  4-Hydroxybenzaldehyde => 4-Hydroxybenzoate. 4-Hydroxybenzaldehyde + NAD+ + H2O <=> 4-Hydroxybenzoate + NADH + H+ (R01293, EC 1.2.1.28). Catalysed by benzaldehyde dehydrogenase (NAD): AD017_25690.
  4-Methylcatechol => 3-Methyl-cis,cis-hexadienedioate. 4-Methylcatechol + Oxygen <=> 3-Methyl-cis,cis-hexadienedioate (R05299, EC 1.13.11.1). Catalysed by catechol 1,2-dioxygenase: AD017_00320.
  3-Chloro-2-methyldienelactone => 3-Chloro-2-methylmaleylacetate. 3-Chloro-2-methyldienelactone + H2O <=> 3-Chloro-2-methylmaleylacetate (R09220, EC 3.1.1.45). Catalysed by carboxymethylenebutenolidase: AD017_02480.
  2-Chloro-5-methyl-cis-dienelactone => 2-Chloro-5-methylmaleylacetate. 2-Chloro-5-methyl-cis-dienelactone + H2O <=> 2-Chloro-5-methylmaleylacetate (R09222, EC 3.1.1.45). Catalysed by carboxymethylenebutenolidase: AD017_02480.
  2-Chloro-5-methylmaleylacetate => 5-Methylmaleylacetate. 2-Chloro-5-methylmaleylacetate + NADH + H+ <=> 5-Methylmaleylacetate + NAD+ + Hydrochloric acid (R09223, EC 1.3.1.32). Catalysed by maleylacetate reductase: AD017_04165.
  5-Methylmaleylacetate => 2-Methyl-3-oxoadipate. 5-Methylmaleylacetate + NADH + H+ <=> 2-Methyl-3-oxoadipate + NAD+ (R09224, EC 1.3.1.32). Catalysed by maleylacetate reductase: AD017_04165.

The pathway described above: Toluene degradation - Pseudonocardia sp. EC080619-01
KEGG pathway pecq00623
Class: Metabolism > Xenobiotics biodegradation and metabolism
